# Glycosaminoglycan biosynthesis - heparan sulfate / heparin - Contarinia nasturtii (swede midge)
KEGG pathway cns00534
Organism: Contarinia nasturtii (swede midge) (Eukaryotes > Animals > Insects > Diptera)
Projected from a reference pathway through KEGG orthologs, so not all of it need apply to this organism.
Class: Metabolism > Glycan biosynthesis and metabolism

Glycosaminoglycan biosynthesis, linkage tetrasaccharide (module M00057, complete in this genome):
1. [Protein]-L-serine => (Xyl)1 (Ser)1. UDP-D-xylose + [Protein]-L-serine <=> UDP + G00154 (R05925, EC 2.4.2.26). Catalysed by protein xylosyltransferase: oxt (116347016).
2. (Xyl)1 (Ser)1 => (Gal)1 (Xyl)1 (Ser)1. UDP-D-galactose + G00154 <=> UDP + G00155 (R05926, EC 2.4.1.133). Catalysed by xylosylprotein 4-beta-galactosyltransferase: beta4GalT7 (116336709).
3. (Gal)1 (Xyl)1 (Ser)1 => (Gal)2 (Xyl)1 (Ser)1. UDP-D-galactose + G00155 <=> UDP + G00156 (R05927, EC 2.4.1.134). Catalysed by galactosylxylosylprotein 3-beta-galactosyltransferase: beta3GalTII (116341215).
4. (Gal)2 (Xyl)1 (Ser)1 => (Gal)2 (GlcA)1 (Xyl)1 (Ser)1. UDP-D-glucuronate + G00156 <=> UDP + G00157 (R05928, EC 2.4.1.135). Catalysed by galactosylgalactosylxylosylprotein 3-beta-glucuronosyltransferase 3: GlcAT-I (116339531).

Glycosaminoglycan biosynthesis, heparan sulfate backbone (module M00059, complete in this genome):
1. (Gal)2 (GlcA)1 (Xyl)1 (Ser)1 => (Gal)2 (GlcA)1 (GlcNAc)1 (Xyl)1 (Ser)1. UDP-N-acetyl-D-glucosamine + G00157 <=> UDP + G00162 (R05930, EC 2.4.1.223). Catalysed by alpha-1,4-N-acetylglucosaminyltransferase EXTL3: botv (116339565).
2. (Gal)2 (GlcA)1 (GlcNAc)1 (Xyl)1 (Ser)1 => (Gal)2 (GlcA)2 (GlcNAc)1 (Xyl)1 (Ser)1. UDP-D-glucuronate + G00162 <=> UDP + G00163 (R05935, EC 2.4.1.225). Catalysed by glucuronyl/N-acetylglucosaminyl transferase EXT1: ttv (116340037); glucuronyl/N-acetylglucosaminyl transferase EXT2: sotv (116349472).
3. (Gal)2 (GlcA)2 (GlcNAc)1 (Xyl)1 (Ser)1 => (Gal)2 (GlcA)2 (GlcNAc)2 (Xyl)1 (Ser)1. UDP-N-acetyl-D-glucosamine + G00163 <=> UDP + G00164 (R05936, EC 2.4.1.224). Catalysed by alpha-1,4-N-acetylglucosaminyltransferase EXTL3: botv.

Further reactions:
- G00164 + UDP-D-glucuronate <=> G00165 + UDP (R10138, EC 2.4.1.225). Catalysed by glucuronyl/N-acetylglucosaminyl transferase EXT1: ttv; glucuronyl/N-acetylglucosaminyl transferase EXT2: sotv.
- G00165 + UDP-N-acetyl-D-glucosamine <=> G13062 + UDP (R10139, EC 2.4.1.224). Catalysed by glucuronyl/N-acetylglucosaminyl transferase EXT1: ttv; glucuronyl/N-acetylglucosaminyl transferase EXT2: sotv.

Other genes on the map:
- sfl (116346992): bifunctional heparan sulfate N-deacetylase/N-sulfotransferase [K02577; EC 3.5.1.-, 2.8.2.8]
- Hsepi (116352573): D-glucuronyl C5-epimerase B [K01793; EC 5.1.3.17]
- Hs2st (116344028): heparin sulfate O-sulfotransferase [K02513; EC 2.8.2.-]
- Hs6st (116341653): heparan-sulfate 6-O-sulfotransferase 2 [K02514; EC 2.8.2.-]
- Hs3st-B (116345435): heparan sulfate glucosamine 3-O-sulfotransferase 3B1 [K07809; EC 2.8.2.30]
- Hs3st-A (116345078): heparan sulfate glucosamine 3-O-sulfotransferase 5 [K08104; EC 2.8.2.23]

Modules complete in this genome:
- Glycosaminoglycan biosynthesis, linkage tetrasaccharide (M00057)
- Glycosaminoglycan biosynthesis, heparan sulfate backbone (M00059)
